EMBL GEMs Pseudomonas citronellolis SJTE 3: genome-scale metabolic model of Pseudomonas citronellolis SJTE 3
Built automatically with CarveMe from the RefSeq genome (Machado et al. 2018, PMID 30192979).

The model has 1955 reactions, 1316 metabolites and 1385 genes. Metabolites by compartment: cytosol 923, periplasm 220, extracellular space 173.
The model file names no subsystems; reactions are grouped by the subsystem or pathway that their identifiers have in BiGG, VMH, KEGG or MetaCyc, so a group may be only a fragment of its pathway.

Subsystems (reactions, genes):
- Exchange and demand reactions: 174, 0
- Transport, Inner Membrane: 170, 177
- Cofactor and Prosthetic Group Biosynthesis: 137, 144
- Glycerophospholipid metabolism: 128, 29
- Cell Envelope Biosynthesis: 122, 60
- Alternate Carbon Metabolism: 98, 104
- Nucleotide Salvage Pathway: 93, 73
- Transport, Outer Membrane Porin: 90, 11
- Transport: 80, 107
- Inorganic Ion Transport and Metabolism: 55, 61
- Membrane Lipid Metabolism: 51, 46
- Lipopolysaccharide Biosynthesis / Recycling: 49, 35
- Transport, extracellular: 48, 40
- Arginine and proline metabolism: 43, 56
- Oxidative Phosphorylation: 37, 72
- Murein Recycling: 30, 21
- Transport, Outer Membrane: 27, 20
- PHAs Metabolism: 24, 5
- Aromatic Compounds Degradation, Toluene Pathway: 24, 11
- Purine and Pyrimidine Biosynthesis: 21, 28
- Tyrosine, Tryptophan, and Phenylalanine Metabolism: 21, 30
- Valine, leucine, and isoleucine metabolism: 20, 21
- Glycolysis / Gluconeogenesis: 20, 27
- Reactions with no subsystem: 19, 17
- Lysine metabolism: 16, 11
- Histidine metabolism: 16, 20
- Methionine Metabolism: 15, 14
- Aromatic Compounds Degradation, B Ketoadipate pathway: 13, 19
- Threonine and Lysine Metabolism: 13, 20
- Pyruvate metabolism: 12, 23
- Citric Acid Cycle: 12, 20
- Cysteine Metabolism: 12, 20
- Murein Biosynthesis: 12, 8
- Nitrogen metabolism: 11, 13
- Pentose phosphate pathway: 11, 12
- Glycine and Serine Metabolism: 10, 18
- Membrane Metabolism: 10, 1
- Alanine and Aspartate Metabolism: 9, 19
- Phosphate and sulfur: 8, 2
- Folate Metabolism: 8, 18
- 4 hydroxyphenylacetate catabolism: 7, 8
- Valine, leucine and isoleucine degradation: 7, 8
- Anaplerotic Reactions: 7, 9
- Tyrosine metabolism: 6, 7
- Carbohydrates and related molecules: 6, 4
- Lipids: 5, 4
- Vitamins and Cofactor Biosynthesis: 5, 3
- Sulfur metabolism: 5, 5
- Methylglyoxal Metabolism: 5, 9
- Fatty Acid Metabolism: 5, 2
- Glutamate metabolism: 5, 8
- Energy Metabolism: 4, 4
- Glyoxylate Metabolism: 4, 4
- Glyoxylate and dicarboxylate metabolism: 4, 9
- Glycine, serine, alanine, and threonine metabolism: 4, 4
- NAD Metabolism: 4, 2
- Glycolysis: 3, 4
- Fatty Acid Degradation: 3, 6
- Riboflavin metabolism: 3, 5
- TCA cycle: 3, 4
- Glycine, serine and threonine metabolism: 3, 5
- Other Amino Acid Metabolism: 3, 5
- Folate biosynthesis: 3, 2
- Fatty acid activation: 3, 4
- Membrane bioenergetics: 3, 3
- Central Metabolism: 3, 6
- Putative Transporters: 3, 2
- Propanoate metabolism: 2, 4
- Nucleotides and nucleic acids: 2, 2
- Glycerolipid metabolism: 2, 5
- ATP-driven transport: 2, 4
- Alternate Carbon and Nitrogen source, Amines and Polyamines Metabolism: 2, 3
- Transport, ABC system: 2, 7
- Nucleotide Metabolism: 2, 2
- Pyrimidine metabolism: 2, 2
- Amino acids and related molecules: 2, 1
- Photosynthesis: 2, 1
- Glutathione metabolism: 2, 6
- Biomass and maintenance functions: 2, 3
- Amino Acid Metabolism: 2, 3
- Gluconeogenesis: 2, 2
- Respiration: 2, 2
- Pentose and glucuronate interconversions: 2, 2
- Benzoate degradation: 1, 5
- Urea cycle and metabolism of amino groups: 1, 1
- Purine synthesis: 1, 0
- Thiamine metabolism: 1, 0
- IMP Biosynthesis: 1, 2
- Redox Metabolism: 1, 3
- Ubiquinone Biosynthesis: 1, 1
- Secondary transporters: 1, 1
- Purine metabolism: 1, 0
- Phenylacetyl-CoA pathway: 1, 6
- Tetrahydrobiopterin: 1, 0
- Fatty acid synthesis: 1, 0
- Methane metabolism: 1, 9
- Wood Ljungadhl Pathway: 1, 1
- Calvin cycle/Pentose phosphate pathway: 1, 1
- Butanoate metabolism: 1, 3
- Terpenoid backbone biosynthesis: 1, 3
- Citrate cycle (TCA cycle): 1, 1
- Channel-type facilitator: 1, 4
- Polyprenyl Metabolism: 1, 1
- 1 2 Propanediol Catabolism: 1, 2
- Inositol Metabolism: 1, 1
- Other: 1, 0
- ORN transport: 1, 4
- Photorespiration/Glyoxylate Degredation: 1, 1
- Aromatic Acid Breakdown: 1, 1
- Phenylalanine metabolism: 1, 5
- Homogentisate Pathway: 1, 1
- Nucleotides: 1, 2
- PEP-dependent transporter: 1, 0
- Cofactor Metabolism: 1, 0
- Oxidoreduction of electron transfer metabolites: 1, 1
- SUCC transport: 1, 1
- Lipopolysaccharide biosynthesis: 1, 1
- Cofactor and Prosthetic Group Metabolism: 1, 3
- Tryptophan metabolism: 1, 3
- UREA CYCLE: 1, 7
- Aromatic Compound degradation: 1, 1

Biomass reaction Biomass reaction: 0.000215957 10-Formyltetrahydrofolate + 0.497466 L-Alanine + 0.000215957 S-Adenosyl-L-methionine + 0.286451 L-Arginine + 0.233442 L-Asparagine + 0.233442 L-Aspartate + 52.4155 ATP + 0.00504062 Calcium + 0.00504062 Chloride + 0.000557809 Coenzyme A + 9.68419e-05 Co2+ + 0.129292 CTP + 0.000686609 Cu2+ + 0.0886878 L-Cysteine + 0.0253397 DATP + 0.0261638 DCTP + 0.0261638 DGTP + 0.0253397 DTTP + 0.000215957 Flavin adenine dinucleotide oxidized + 0.00650293 Fe2+ + 0.00756142 Fe3+ + 0.254849 L-Glutamine + 0.254849 L-Glutamate + 0.59329 Glycine + 0.208303 GTP + 47.0666 H2O + 0.0917461 L-Histidine + 0.281354 L-Isoleucine + 0.189029 Potassium + 0.436303 L-Leucine + 0.332324 L-Lysine + 0.148832 L-Methionine + 0.00840103 Magnesium + 0.000215957 5,10-Methylenetetrahydrofolate + 0.000669178 Mn2+ + 9.68419e-05 Menaquinol 8 + 0.00177318 Nicotinamide adenine dinucleotide + 0.000432883 Nicotinamide adenine dinucleotide phosphate + 0.179414 L-Phenylalanine + 0.214074 L-Proline + 0.000215957 Pyridoxal 5'-phosphate + 0.000215957 Riboflavin + 0.208977 L-Serine + 0.004201 Sulfate + 0.000215957 5,6,7,8-Tetrahydrofolate + 0.000215957 Thiamine diphosphate + 0.245675 L-Threonine + 0.0550478 L-Tryptophan + 0.133541 L-Tyrosine + 0.0968419 Undecaprenyl-diphospho-N-acetylmuramoyl-(N-acetylglucosamine)-L-ala-D-glu-meso-2,6-diaminopimeloyl-D-ala-D-ala + 0.139553 UTP + 0.409798 L-Valine + 0.000330231 Zinc => 52.2462 ADP + 52.2462 H+ + 52.242 Phosphate + 0.749462 Diphosphate